ETV6
Organism: Homo sapiens
Modification: phosphorylation
Evidence: text mining, prediction, high-throughput screens or automatic expansion of pathway diagrams; not curated as such by hand; the effect may be indirect
Protein name: Transcription factor ETV6

Proteins and sites reported downstream:
1. RIF1: Ser1308 [Sparser; PMID 25329891]